UDP-alpha-D-glucuronate biosynthesis in Paraburkholderia pallida

Class: Nucleotide-sugar biosynthesis. Proteins placed by automatic annotation (unreviewed entries).

Sub-pathway: UDP-alpha-D-glucuronate from UDP-alpha-D-glucose
Step 1 of 1: UDP-glucose 6-dehydrogenase (EC 1.1.1.22). Genes: E1956_05605 (A0A4P7CR37), E1956_07435 (A0A4P7CS41), E1956_17300 (A0A4P7CXH9)
  UDP-alpha-D-glucose + 2 NAD(+) + H2O = UDP-alpha-D-glucuronate + 2 NADH + 3 H(+) [RHEA:23596]
